A KEGG organism pathway
Organism: Borrelia turcica (Prokaryotes > Bacteria > Spirochaetota > Borrelia)
Genes are placed on KEGG's reference pathway by orthology. The organism may not use every step.

[Interactions and regulation (reference wiring, genes placed by orthology)]
  ptsP activates DB313_02335 [ptsH]/DB313_02910 [ptsH] by phosphorylation.
  DB313_02335 [ptsH]/DB313_02910 [ptsH] activates DB313_02920 [crr], DB313_04335 [nagE], the complex of DB313_00595 [malX] group (DB313_00595 [malX], DB313_03380 [malX], DB313_05855 [malX], DB313_05860 [malX]) + DB313_02920 [crr] and the complex of celB + DB313_04480 [celA] + DB313_00220 [celC]/DB313_04475 [celC] by phosphorylation.
  DB313_02920 [crr] is linked to D-Glucose 6-phosphate (relation type not given).
  DB313_04335 [nagE] is linked to N-Acetyl-D-glucosamine 6-phosphate (relation type not given).
  The complex of DB313_00595 [malX] group + DB313_02920 [crr] is linked to Maltose 6'-phosphate/D-Glucose 6-phosphate (relation type not given).
  DB313_02920 [crr] is linked to Arbutin 6-phosphate/Salicin 6-phosphate/6-Phospho-beta-D-glucosyl-(1,4)-D-glucose (relation type not given).
  DB313_02920 [crr] is linked to N-Acetylmuramic acid 6-phosphate (relation type not given).
  DB313_02920 [crr] is linked to alpha,alpha'-Trehalose 6-phosphate (relation type not given).
  The complex of celB + DB313_04480 [celA] + DB313_00220 [celC]/DB313_04475 [celC] is linked to N,N'-Diacetylchitobiose 6'-phosphate/6-Phospho-beta-D-glucosyl-(1,4)-D-glucose (relation type not given).
  DB313_02335 [ptsH]/DB313_02910 [ptsH] activates DB313_02085 [fruA]/DB313_03300 [fruA] by phosphorylation.
  D-Glucose is linked to DB313_02920 [crr] (relation type not given).
  pfkB is linked to beta-D-Fructose 1,6-bisphosphate (relation type not given).
  N-Acetyl-D-glucosamine is linked to DB313_04335 [nagE] (relation type not given).
  Maltose/D-Glucose is linked to the complex of DB313_00595 [malX] group + DB313_02920 [crr] (relation type not given).
  Arbutin/Salicin/Cellobiose is linked to DB313_02920 [crr] (relation type not given).
  alpha,alpha-Trehalose is linked to DB313_02920 [crr] (relation type not given).
  N-Acetylmuramate is linked to DB313_02920 [crr] (relation type not given).
  Cellobiose/Chitobiose is linked to the complex of celB + DB313_04480 [celA] + DB313_00220 [celC]/DB313_04475 [celC] (relation type not given).

[Genes]
  ptsP (DB313_02915): phosphoenolpyruvate--protein phosphotransferase [K08483; EC 2.7.3.9]
  DB313_02335: phosphocarrier protein HPr [K02784]
  DB313_02910: phosphocarrier protein HPr [K02784]
  DB313_02920: PTS glucose transporter subunit IIA [K02777; EC 2.7.1.-]
  DB313_04335: PTS sucrose transporter subunit IIBC [K02804; EC 2.7.1.193]
  DB313_00595: PTS mannose transporter subunit IIB [K02791; EC 2.7.1.199, 2.7.1.208]
  DB313_03380: PTS glucose transporter subunit IIB [K02791; EC 2.7.1.199, 2.7.1.208]
  DB313_05855: PTS glucose transporter subunit IIB [K02791; EC 2.7.1.199, 2.7.1.208]
  DB313_05860: PTS glucose transporter subunit IIB [K02791; EC 2.7.1.199, 2.7.1.208]
  DB313_02210: PTS alpha-glucoside transporter subunit IIBC [K02750; EC 2.7.1.208, 2.7.1.-]
  DB313_00220: hypothetical protein [K02759; EC 2.7.1.196, 2.7.1.205]
  DB313_04475: PTS lactose/cellobiose transporter subunit IIA [K02759; EC 2.7.1.196, 2.7.1.205]
  DB313_04480: PTS sugar transporter subunit IIB [K02760; EC 2.7.1.196, 2.7.1.205]
  celB (DB313_04470): PTS system, cellobiose-specific IIC component [K02761]
  DB313_02085: PTS fructose transporter subunit IIA [K02770; EC 2.7.1.202]
  DB313_03300: PTS fructose transporter subunit IIA [K02770; EC 2.7.1.202]
  pfkB (DB313_03305): 1-phosphofructokinase [K00882; EC 2.7.1.56]

Name of this pathway: Phosphotransferase system (PTS) - Borrelia turcica
KEGG pathway btur02060
Class: Environmental Information Processing > Membrane transport
